GMP biosynthesis in Modicisalibacter ilicicola DSM 19980

Class: Purine metabolism. Proteins placed by automatic annotation (unreviewed entries).

Sub-pathway: GMP from XMP (L-Gln route)
Step 1 of 1: GMP synthase (glutamine-hydrolyzing) (EC 6.3.5.2). Genes: guaA (SAMN02745148_00764, A0A1M4UUS9)
  XMP + L-glutamine + ATP + H2O = GMP + L-glutamate + AMP + diphosphate + 2 H(+) [RHEA:11680]
